Fatty acid beta-oxidation in Saccharomyces pastorianus

Class: Lipid metabolism. Proteins placed by automatic annotation (unreviewed entries).

Member: enoyl-CoA hydratase 2 (EC 4.2.1.119); (3R)-hydroxyacyl-CoA dehydrogenase (EC 1.1.1.n12). Genes: FOX2_3 (GRS66_009082, A0A6C1ECV2)
  a (3R)-3-hydroxyacyl-CoA = a (2E)-enoyl-CoA + H2O [RHEA:26526]
  a (3R)-3-hydroxyacyl-CoA + NAD(+) = a 3-oxoacyl-CoA + NADH + H(+) [RHEA:32711]
Other members. Genes: FOX2_1 (GRS66_003180, A0A6C1DW29)
